AGORA2 Prevotella micans F0438: Ubiquinone and other terpenoid-quinone biosynthesis
Organism: Prevotella micans F0438
19 reactions and 5 genes.
Reactions are grouped by the subsystem they have in other AGORA2 strains.

reaction | equation | compartment | EC | gene rule | PMID
CHRPL: Chorismate pyruvate lyase | chorismate → 4-hydroxybenzoate + Pyruvate | cytoplasm | 4.1.3.40 | - | -
HBZOPT: Hydroxybenzoate octaprenyltransferase | 4-hydroxybenzoate + all-trans-Octaprenyl diphosphate → 3-Octaprenyl-4-hydroxybenzoate + Diphosphate | cytoplasm | 2.5.1.39 | - | -
OPHBDC: Octaprenyl-hydroxybenzoate decarboxylase | 3-Octaprenyl-4-hydroxybenzoate + proton → 2-Octaprenylphenol + Carbon dioxide | cytoplasm | 4.1.1.- | - | -
OPHHX3: 2-Octaprenylphenol hydroxylase (anaerobic) | 2-Octaprenylphenol + 2 ATP + 3 Water + Nicotinamide adenine dinucleotide → 2-Octaprenyl-6-hydroxyphenol + 2 ADP + 3 proton + Nicotinamide adenine dinucleotide - reduced + 2 hydrogenphosphate | cytoplasm | - | - | -
OHPHM: 2-octaprenyl-6-hydroxyphenol methylase | 2-Octaprenyl-6-hydroxyphenol + S-Adenosyl-L-methionine → 2-Octaprenyl-6-methoxyphenol + S-Adenosyl-L-homocysteine + proton | cytoplasm | 2.1.1.222, 2.1.1.64 | - | -
OMPHHX3: 2-octaprenyl-6-methoxyphenol hydroxylase (anaerobic) | 2-Octaprenyl-6-methoxyphenol + 2 ATP + 3 Water + Nicotinamide adenine dinucleotide → 2-Octaprenyl-6-methoxy-1,4-benzoquinol + 2 ADP + 3 proton + Nicotinamide adenine dinucleotide - reduced + 2 hydrogenphosphate | cytoplasm | 1.14.13.- | - | -
OMBZLM: 2-Octaprenyl-6-methoxy-benzoquinol methylase | 2-Octaprenyl-6-methoxy-1,4-benzoquinol + S-Adenosyl-L-methionine → 2-Octaprenyl-3-methyl-6-methoxy- 1,4-benzoquinol + S-Adenosyl-L-homocysteine + proton | cytoplasm | 2.1.1.201 | - | -
OMMBLHX3: 2-Octaprenyl-3-methyl-6-methoxy-1,4-benzoquinol hydroxylase (anaerobic) | 2-Octaprenyl-3-methyl-6-methoxy- 1,4-benzoquinol + 2 ATP + 3 Water + Nicotinamide adenine dinucleotide → 2-Octaprenyl-3-methyl-5-hydroxy-6-methoxy-1,4-benzoquinol + 2 ADP + 3 proton + Nicotinamide adenine dinucleotide - reduced + 2 hydrogenphosphate | cytoplasm | 1.14.13.- | - | -
DMQMT: 3-Dimethylubiquinonol 3-methyltransferase | 2-Octaprenyl-3-methyl-5-hydroxy-6-methoxy-1,4-benzoquinol + S-Adenosyl-L-methionine → S-Adenosyl-L-homocysteine + proton + Ubiquinol-8 | cytoplasm | 2.1.1.64 | - | -
AMMQT7rev: S-adenosylmethione:2-demthylmenaquinone methyltransferase (menaquinone 7), reversed | S-Adenosyl-L-homocysteine + proton + Menaquinone 7 → 2-Demethylmenaquinone 7 + S-Adenosyl-L-methionine | cytoplasm | 2.1.1.163 | - | -
DHNAOT7: 1,4-dihydroxy-2-naphthoate polyprenyltransferase | 2-Demethylmenaquinone 7 + Carbon dioxide + Nicotinamide adenine dinucleotide - reduced + Diphosphate → 1,4-Dihydroxy-2-naphthoate + all-trans-Heptaprenyl diphosphate + Nicotinamide adenine dinucleotide | cytoplasm | 2.5.1.74 | - | -
DHNAOT4: 1,4-dihydroxy-2-naphthoate octaprenyltransferase | 1,4-Dihydroxy-2-naphthoate + proton + all-trans-Octaprenyl diphosphate → 2-Demethylmenaquinol 8 + Carbon dioxide + Diphosphate | cytoplasm | 2.5.1.74 | - | -
AMMQLT8: S-adenosylmethione:2-demthylmenaquinole methyltransferase (menaquinone 8) | 2-Demethylmenaquinol 8 + S-Adenosyl-L-methionine → S-Adenosyl-L-homocysteine + proton + Menaquinol 8 | cytoplasm | 2.1.1.163 | - | -
ICHORS: isochorismate synthase | chorismate ⇌ Isochorismate | cytoplasm | 5.4.99.6 | HMPREF9140_RS02690 or HMPREF9140_RS02690 | -
SEPHCHS: 2-succinyl-5-enolpyruvyl-6-hydroxy-3-cyclohexene-1-carboxylic-acid synthase | 2-Oxoglutarate + proton + Isochorismate → 2-Succinyl-5-enolpyruvyl-6-hydroxy-3-cyclohexene-1-carboxylate + Carbon dioxide | cytoplasm | 2.2.1.9 | HMPREF9140_RS02685 | -
SUCBZS: O-succinylbenzoate-CoA synthase | 2-Succinyl-6-hydroxy-2,4-cyclohexadiene-1-carboxylate → Water + o-Succinylbenzoate | cytoplasm | 4.2.1.- | HMPREF9140_RS05330 | -
SUCBZL: o-succinylbenzoate-CoA ligase | ATP + Coenzyme A + o-Succinylbenzoate → AMP + Diphosphate + O-Succinylbenzoyl-CoA | cytoplasm | 6.2.1.26 | HMPREF9140_RS05335 | -
DHNAS: 1,4-dihydroxy-2-naphthoyl-CoA synthase | proton + O-Succinylbenzoyl-CoA → 1,4-Dihydroxy-2-naphthoyl-CoA + Water | cytoplasm | - | HMPREF9140_RS02680 | -
NPHS: naphthoate synthase | O-Succinylbenzoyl-CoA → Coenzyme A + 1,4-Dihydroxy-2-naphthoate | cytoplasm | 4.1.3.36 | HMPREF9140_RS02680 | -

Genes: HMPREF9140_RS02680, HMPREF9140_RS02690, HMPREF9140_RS02685, HMPREF9140_RS05335, HMPREF9140_RS05330